Glycine biosynthesis in Photorhabdus namnaonensis

Class: Amino-acid biosynthesis. Proteins placed by automatic annotation (unreviewed entries).

Sub-pathway: glycine from L-serine
Step 1 of 1: glycine hydroxymethyltransferase (EC 2.1.2.1). Genes: glyA (Phpb_02097, A0A1B8YHZ3)
  (6R)-5,10-methylene-5,6,7,8-tetrahydrofolate + glycine + H2O = (6S)-5,6,7,8-tetrahydrofolate + L-serine [RHEA:15481]
